One subsystem of EMBL GEMs Oceanicola granulosus HTCC2516, a genome-scale metabolic model of Oceanicola granulosus HTCC2516: 9 reactions and 6 genes.
The model file names no subsystems; reactions are grouped by the subsystem or pathway that their identifiers have in BiGG, VMH, KEGG or MetaCyc, so a group may be only a fragment of its pathway.

reaction | equation | compartment | EC | gene rule | PMID
Arginase | L-Arginine + H2O -> Urea + L Ornithine | cytosol | 3.5.3.1 | WP_007254435.1 | -
Ornithine carbamoyltransferase | Carbamoyl phosphate + L Ornithine <-> L-Citrulline + H+ + Phosphate | cytosol | 2.1.3.3 | WP_007256350.1 | -
Histidinol phosphate transaminase | L-Glutamate + 3-(Imidazol-4-yl)-2-oxopropyl phosphate -> 2-Oxoglutarate + H+ + L-Histidinol phosphate | cytosol | 2.6.1.9 | WP_007256341.1 | -
O succinylhomoserine lyase  methanethiol | O-Succinyl-L-homoserine + Methanethiol -> H+ + L-Methionine + Succinate | cytosol | 4.2.99.9 | - | -
L methionine R oxide  H2O2 | Hydrogen peroxide + L-Methionine -> H2O + L methionine R oxide | cytosol | - | WP_007254905.1 | -
L methionine R oxide reductase  trdrd | Reduced thioredoxin + L methionine R oxide -> H2O + L-Methionine + Oxidized thioredoxin | cytosol | - | WP_007254905.1 | -
L methionine S oxide reductase  H2O2 | Hydrogen peroxide + L-Methionine -> H2O + L Methionine S oxide | cytosol | - | WP_007255794.1 | -
L methionine S oxide reductase  trdrd | Reduced thioredoxin + L Methionine S oxide -> H2O + L-Methionine + Oxidized thioredoxin | cytosol | 1.8.4.13, 1.8.4.14 | WP_007255794.1 | -
Tryptophanase  L cysteine | L-Cysteine + H2O -> H+ + Hydrogen sulfide + Ammonium + Pyruvate | cytosol | 4.4.1.1, 4.4.1.28, 4.4.1.8 | WP_007255357.1 | -

Genes: WP_007254435.1, WP_007256341.1, WP_007254905.1, WP_007255794.1, WP_007256350.1, WP_007255357.1

Subsystem: Amino acids and related molecules